2-deoxy-D-ribose 1-phosphate degradation in Haloferax marisrubri

Class: Carbohydrate degradation. Proteins placed by automatic annotation (unreviewed entries).

Sub-pathway: D-glyceraldehyde 3-phosphate and acetaldehyde from 2-deoxy-alpha-D-ribose 1-phosphate
Step 2 of 2: deoxyribose-phosphate aldolase (EC 4.1.2.4). Genes: deoC (AUR65_005910, A0A2P4NTY5)
  2-deoxy-D-ribose 5-phosphate = D-glyceraldehyde 3-phosphate + acetaldehyde [RHEA:12821]
